# Purine metabolism - Micromonospora sagamiensis
KEGG pathway msag00230
Organism: Micromonospora sagamiensis (Prokaryotes > Bacteria > Actinomycetota > Micromonospora)
Projected from a reference pathway through KEGG orthologs, so not all of it need apply to this organism.
Class: Metabolism > Nucleotide metabolism

Guanine ribonucleotide biosynthesis, IMP => GDP,GTP (module M00050, complete in this genome)
(1) IMP => Xanthosine 5'-phosphate. IMP + NAD+ + H2O <=> Xanthosine 5'-phosphate + NADH + H+ (R01130, EC 1.1.1.205). Catalysed by IMP dehydrogenase: guaB (GCM10017556_16750), guaB (GCM10017556_16760).
(2) Xanthosine 5'-phosphate => GMP. ATP + Xanthosine 5'-phosphate + Ammonia <=> AMP + Diphosphate + GMP (R01230, EC 6.3.5.2). Catalysed by GMP synthase (glutamine-hydrolysing): guaA (GCM10017556_16720). Alternatively: ATP + Xanthosine 5'-phosphate + L-Glutamine + H2O <=> AMP + Diphosphate + GMP + L-Glutamate (R01231, EC 6.3.5.2). Catalysed by GMP synthase (glutamine-hydrolysing): guaA.
(3) GMP <=> GDP. ATP + GMP <=> ADP + GDP (R00332, EC 2.7.4.8). Catalysed by guanylate kinase: GCM10017556_46940.
(4) GDP <=> GTP. ATP + GDP <=> ADP + GTP (R00330, EC 2.7.4.6). Catalysed by nucleoside-diphosphate kinase: ndk (GCM10017556_11610).

Adenine ribonucleotide biosynthesis, IMP => ADP,ATP (module M00049, complete in this genome)
(1) IMP => N6-(1,2-Dicarboxyethyl)-AMP. GTP + IMP + L-Aspartate <=> GDP + Orthophosphate + N6-(1,2-Dicarboxyethyl)-AMP (R01135, EC 6.3.4.4). Catalysed by adenylosuccinate synthase: purA (GCM10017556_27590), purA (GCM10017556_27660).
(2) N6-(1,2-Dicarboxyethyl)-AMP => AMP. N6-(1,2-Dicarboxyethyl)-AMP <=> Fumarate + AMP (R01083, EC 4.3.2.2). Catalysed by adenylosuccinate lyase: GCM10017556_27870.
(3) AMP <=> ADP. ATP + AMP <=> 2 ADP (R00127, EC 2.7.4.3). Catalysed by adenylate kinase: adk (GCM10017556_17530).
(4) ADP <=> ATP. ATP + NDP <=> ADP + Nucleoside triphosphate (R00331, EC 2.7.4.6). Catalysed by nucleoside-diphosphate kinase: ndk.

De novo purine biosynthesis, PRPP + glutamine => IMP (module M00048, partly present)
(1) 5-Phospho-alpha-D-ribose 1-diphosphate + L-Glutamine => 5-Phosphoribosylamine. 5-Phosphoribosylamine + Diphosphate + L-Glutamate <=> L-Glutamine + 5-Phospho-alpha-D-ribose 1-diphosphate + H2O (R01072, EC 2.4.2.14). Catalysed by amidophosphoribosyltransferase: purF (GCM10017556_27970).
(2) 5-Phosphoribosylamine => 5'-Phosphoribosylglycinamide. ATP + 5-Phosphoribosylamine + Glycine <=> ADP + Orthophosphate + 5'-Phosphoribosylglycinamide (R04144, EC 6.3.4.13). Catalysed by phosphoribosylamine---glycine ligase: purD (GCM10017556_27600).
(3) 5'-Phosphoribosylglycinamide => 5'-Phosphoribosyl-N-formylglycinamide. Reaction R04325 or R06974. No gene is listed for this step.
(4) 5'-Phosphoribosyl-N-formylglycinamide => 2-(Formamido)-N1-(5'-phosphoribosyl)acetamidine. ATP + 5'-Phosphoribosyl-N-formylglycinamide + L-Glutamine + H2O <=> ADP + Orthophosphate + 2-(Formamido)-N1-(5'-phosphoribosyl)acetamidine + L-Glutamate (R04463, EC 6.3.5.3). Catalysed by phosphoribosylformylglycinamidine synthase subunit PurS: purS (GCM10017556_27910); phosphoribosylformylglycinamidine synthase subunit PurQ / glutaminase: purL (GCM10017556_27920); phosphoribosylformylglycinamidine synthase subunit PurL: purL (GCM10017556_27930).
(5) 2-(Formamido)-N1-(5'-phosphoribosyl)acetamidine => Aminoimidazole ribotide. ATP + 2-(Formamido)-N1-(5'-phosphoribosyl)acetamidine <=> ADP + Orthophosphate + Aminoimidazole ribotide (R04208, EC 6.3.3.1). Catalysed by phosphoribosylformylglycinamidine cyclo-ligase: purM (GCM10017556_27980).
(6) Aminoimidazole ribotide => 5-Carboxyamino-1-(5-phospho-D-ribosyl)imidazole. ATP + Aminoimidazole ribotide + HCO3- <=> ADP + Orthophosphate + 5-Carboxyamino-1-(5-phospho-D-ribosyl)imidazole (R07404, EC 6.3.4.18). Catalysed by 5-(carboxyamino)imidazole ribonucleotide synthase: purK (GCM10017556_34930).
(7) 5-Carboxyamino-1-(5-phospho-D-ribosyl)imidazole <=> 1-(5-Phospho-D-ribosyl)-5-amino-4-imidazolecarboxylate (R07405, EC 5.4.99.18). Catalysed by 5-(carboxyamino)imidazole ribonucleotide mutase: purE (GCM10017556_34940).
(8) 1-(5-Phospho-D-ribosyl)-5-amino-4-imidazolecarboxylate <=> 1-(5'-Phosphoribosyl)-5-amino-4-(N-succinocarboxamide)-imidazole. ATP + 1-(5-Phospho-D-ribosyl)-5-amino-4-imidazolecarboxylate + L-Aspartate <=> ADP + Orthophosphate + 1-(5'-Phosphoribosyl)-5-amino-4-(N-succinocarboxamide)-imidazole (R04591, EC 6.3.2.6). Catalysed by phosphoribosylaminoimidazole-succinocarboxamide synthase: purC (GCM10017556_15260).
(9) 1-(5'-Phosphoribosyl)-5-amino-4-(N-succinocarboxamide)-imidazole <=> 1-(5'-Phosphoribosyl)-5-amino-4-imidazolecarboxamide. 1-(5'-Phosphoribosyl)-5-amino-4-(N-succinocarboxamide)-imidazole <=> Fumarate + 1-(5'-Phosphoribosyl)-5-amino-4-imidazolecarboxamide (R04559, EC 4.3.2.2). Catalysed by adenylosuccinate lyase: GCM10017556_27870.
(10) 1-(5'-Phosphoribosyl)-5-amino-4-imidazolecarboxamide => 1-(5'-Phosphoribosyl)-5-formamido-4-imidazolecarboxamide. 10-Formyltetrahydrofolate + 1-(5'-Phosphoribosyl)-5-amino-4-imidazolecarboxamide <=> Tetrahydrofolate + 1-(5'-Phosphoribosyl)-5-formamido-4-imidazolecarboxamide (R04560, EC 2.1.2.3). Catalysed by phosphoribosylaminoimidazolecarboxamide formyltransferase / IMP cyclohydrolase: GCM10017556_16460.
(11) 1-(5'-Phosphoribosyl)-5-formamido-4-imidazolecarboxamide <=> IMP. IMP + H2O <=> 1-(5'-Phosphoribosyl)-5-formamido-4-imidazolecarboxamide (R01127, EC 3.5.4.10). Catalysed by phosphoribosylaminoimidazolecarboxamide formyltransferase / IMP cyclohydrolase: GCM10017556_16460.

Deoxyribonucleotide biosynthesis, ADP/GDP/CDP/UDP => dATP/dGTP/dCTP/dUTP (module M00053, partly present)
(1) ADP => dADP. dADP + Thioredoxin disulfide + H2O <=> Thioredoxin + ADP (R02017, EC 1.17.4.1). Catalysed by ribonucleoside-diphosphate reductase alpha chain: GCM10017556_41160.
(2) dADP <=> dATP. ATP + dADP <=> ADP + dATP (R01137, EC 2.7.4.6). Catalysed by nucleoside-diphosphate kinase: ndk.
(3) New starting compound: GDP => dGDP. dGDP + Thioredoxin disulfide + H2O <=> GDP + Thioredoxin (R02019, EC 1.17.4.1). Catalysed by ribonucleoside-diphosphate reductase alpha chain: GCM10017556_41160.
(4) dGDP <=> dGTP. ATP + dGDP <=> ADP + dGTP (R01857, EC 2.7.4.6). Catalysed by nucleoside-diphosphate kinase: ndk.
(5) New starting compound: CDP => dCDP. dCDP + Thioredoxin disulfide + H2O <=> Thioredoxin + CDP (R02024, EC 1.17.4.1). Catalysed by ribonucleoside-diphosphate reductase alpha chain: GCM10017556_41160.
(6) dCDP => dCTP. ATP + dCDP <=> ADP + dCTP (R02326, EC 2.7.4.6). Catalysed by nucleoside-diphosphate kinase: ndk.
(7) New starting compound: UDP => dUDP. dUDP + Thioredoxin disulfide + H2O <=> Thioredoxin + UDP (R02018, EC 1.17.4.1). Catalysed by ribonucleoside-diphosphate reductase alpha chain: GCM10017556_41160.
(8) dUDP => dUTP. ATP + dUDP <=> ADP + dUTP (R02331, EC 2.7.4.6). Catalysed by nucleoside-diphosphate kinase: ndk.

Adenine ribonucleotide degradation, AMP => Urate (module M00958, partly present)
(1) AMP => IMP. Reaction R00181. No gene is listed for this step.
(2) IMP => Inosine. IMP + H2O <=> Inosine + Orthophosphate (R01126, EC 3.1.3.5). Catalysed by 5'-nucleotidase: GCM10017556_22010; 5'-nucleotidase: GCM10017556_04630; 5'/3'-nucleotidase: surE (GCM10017556_09570).
(3) From the substrate of step 1: AMP => Adenosine. AMP + H2O <=> Adenosine + Orthophosphate (R00183, EC 3.1.3.5). Catalysed by 5'-nucleotidase: GCM10017556_22010; 5'-nucleotidase: GCM10017556_04630; 5'/3'-nucleotidase: surE.
(4) Adenosine => Inosine. Adenosine + H2O <=> Inosine + Ammonia (R01560, EC 3.5.4.4). Catalysed by adenosine deaminase: add1 (GCM10017556_33280).
(5) Inosine <=> Hypoxanthine. Inosine + Orthophosphate <=> Hypoxanthine + alpha-D-Ribose 1-phosphate (R01863, EC 2.4.2.1). Catalysed by purine-nucleoside phosphorylase: deoD (GCM10017556_22380).
(6) Hypoxanthine => Xanthine. Reaction R01768 or R01769. No gene is listed for this step.
(7) Xanthine => Urate. Reaction R02103 or R02107. No gene is listed for this step.

Guanine ribonucleotide degradation, GMP => Urate (module M00959, partly present)
(1) GMP => Guanosine. GMP + H2O <=> Guanosine + Orthophosphate (R01227, EC 3.1.3.5). Catalysed by 5'-nucleotidase: GCM10017556_22010; 5'-nucleotidase: GCM10017556_04630; 5'/3'-nucleotidase: surE.
(2) Guanosine <=> Guanine. Guanosine + Orthophosphate <=> Guanine + alpha-D-Ribose 1-phosphate (R02147, EC 2.4.2.1). Catalysed by purine-nucleoside phosphorylase: deoD.
(3) Guanine => Xanthine. Reaction R01676. No gene is listed for this step.
(4) Xanthine => Urate. Reaction R02103 or R02107. No gene is listed for this step.

Further reactions
* D-Ribose 5-phosphate => 5-Phospho-alpha-D-ribose 1-diphosphate. ATP + D-Ribose 5-phosphate <=> AMP + 5-Phospho-alpha-D-ribose 1-diphosphate (R01049, EC 2.7.6.1). Catalysed by ribose-phosphate pyrophosphokinase: prs (GCM10017556_32990).
* 1-(5'-Phosphoribosyl)-5-amino-4-imidazolecarboxamide <=> 5-Amino-4-imidazolecarboxyamide. 1-(5'-Phosphoribosyl)-5-amino-4-imidazolecarboxamide + Diphosphate <=> 5-Amino-4-imidazolecarboxyamide + 5-Phospho-alpha-D-ribose 1-diphosphate (R04378, EC 2.4.2.7). Catalysed by adenine phosphoribosyltransferase: apt (GCM10017556_26880), apt (GCM10017556_46330).
* Hypoxanthine => IMP. IMP + Diphosphate <=> Hypoxanthine + 5-Phospho-alpha-D-ribose 1-diphosphate (R01132, EC 2.4.2.8). Catalysed by hypoxanthine phosphoribosyltransferase: hpt (GCM10017556_21370).
* Adenine <=> Deoxyadenosine. Deoxyadenosine + Orthophosphate <=> Adenine + 2-Deoxy-D-ribose 1-phosphate (R02557, EC 2.4.2.1). Catalysed by purine-nucleoside phosphorylase: deoD.
* dAMP <=> dADP. ATP + dAMP <=> ADP + dADP (R01547, EC 2.7.4.3). Catalysed by adenylate kinase: adk.
* dAMP <=> Deoxyadenosine. dAMP + H2O <=> Deoxyadenosine + Orthophosphate (R02088, EC 3.1.3.5). Catalysed by 5'-nucleotidase: GCM10017556_22010; 5'-nucleotidase: GCM10017556_04630; 5'/3'-nucleotidase: surE.
* Deoxyadenosine => Deoxyinosine. Deoxyadenosine + H2O <=> Deoxyinosine + Ammonia (R02556, EC 3.5.4.4). Catalysed by adenosine deaminase: add1.
* Deoxyinosine <=> Hypoxanthine. Deoxyinosine + Orthophosphate <=> Hypoxanthine + 2-Deoxy-D-ribose 1-phosphate (R02748, EC 2.4.2.1). Catalysed by purine-nucleoside phosphorylase: deoD.
* AMP <=> Adenine. AMP + Diphosphate <=> Adenine + 5-Phospho-alpha-D-ribose 1-diphosphate (R00190, EC 2.4.2.7). Catalysed by adenine phosphoribosyltransferase: apt.
* Adenosine <=> AMP. ATP + Adenosine <=> ADP + AMP (R00185, EC 2.7.1.20). Catalysed by adenosine kinase: GCM10017556_08010.
* Adenosine <=> Adenine. Adenosine + Orthophosphate <=> Adenine + alpha-D-Ribose 1-phosphate (R01561, EC 2.4.2.1). Catalysed by purine-nucleoside phosphorylase: deoD.
* Xanthine => Xanthosine 5'-phosphate. Xanthosine 5'-phosphate + Diphosphate <=> Xanthine + 5-Phospho-alpha-D-ribose 1-diphosphate (R02142, EC 2.4.2.8). Catalysed by hypoxanthine phosphoribosyltransferase: hpt.
* Xanthosine 5'-phosphate => Xanthosine. Xanthosine 5'-phosphate + H2O <=> Xanthosine + Orthophosphate (R02719, EC 3.1.3.5). Catalysed by 5'-nucleotidase: GCM10017556_22010; 5'-nucleotidase: GCM10017556_04630; 5'/3'-nucleotidase: surE.
* Xanthosine <=> Xanthine. Xanthosine + Orthophosphate <=> Xanthine + alpha-D-Ribose 1-phosphate (R02297, EC 2.4.2.1). Catalysed by purine-nucleoside phosphorylase: deoD.
* ADP => P1,P4-Bis(5'-adenosyl)tetraphosphate. ADP + ATP <=> Orthophosphate + P1,P4-Bis(5'-adenosyl)tetraphosphate (R00126, EC 2.7.7.53). Catalysed by ATP adenylyltransferase: GCM10017556_45970.
* ATP => 3',5'-Cyclic AMP. ATP <=> 3',5'-Cyclic AMP + Diphosphate (R00089, EC 4.6.1.1). Catalysed by adenylate cyclase, class 2: GCM10017556_23760.
* GMP => IMP. IMP + Ammonia + NADP+ <=> GMP + NADPH + H+ (R01134, EC 1.7.1.7). Catalysed by GMP reductase: GCM10017556_33700.
* Guanine => GMP. GMP + Diphosphate <=> Guanine + 5-Phospho-alpha-D-ribose 1-diphosphate (R01229, EC 2.4.2.8). Catalysed by hypoxanthine phosphoribosyltransferase: hpt.
* dGTP => dGMP. dGTP + H2O <=> dGMP + Diphosphate (R01855, EC 3.6.1.-). Catalysed by XTP/dITP diphosphohydrolase: GCM10017556_37080.
* dGMP <=> Deoxyguanosine. dGMP + H2O <=> Deoxyguanosine + Orthophosphate (R01968, EC 3.1.3.5). Catalysed by 5'-nucleotidase: GCM10017556_22010; 5'-nucleotidase: GCM10017556_04630; 5'/3'-nucleotidase: surE.
* dGMP <=> dGDP. ATP + dGMP <=> ADP + dGDP (R02090, EC 2.7.4.8). Catalysed by guanylate kinase: GCM10017556_46940.
* N6-Succino-2-amino-2'-deoxyadenylate => dZMP. N6-Succino-2-amino-2'-deoxyadenylate <=> dZMP + Fumarate (R12851, EC 4.3.2.2). Catalysed by adenylosuccinate lyase: GCM10017556_27870.
* dZMP => dZDP. dZMP + ATP <=> dZDP + ADP (R12852, EC 2.7.4.8). Catalysed by guanylate kinase: GCM10017556_46940.
* dZDP => dZTP. dZDP + ATP <=> dZTP + ADP (R12853, EC 2.7.4.6). Catalysed by nucleoside-diphosphate kinase: ndk.
* Deoxyguanosine <=> Guanine. Deoxyguanosine + Orthophosphate <=> Guanine + 2-Deoxy-D-ribose 1-phosphate (R01969, EC 2.4.2.1). Catalysed by purine-nucleoside phosphorylase: deoD.
* dGTP => Deoxyguanosine. dGTP + H2O <=> Deoxyguanosine + Triphosphate (R01856, EC 3.1.5.1). Catalysed by dGTPase: dgt (GCM10017556_10630), dgt (GCM10017556_44160).
* GTP => Guanosine 3'-diphosphate 5'-triphosphate. ATP + GTP <=> AMP + Guanosine 3'-diphosphate 5'-triphosphate (R00429, EC 2.7.6.5). Catalysed by GTP diphosphokinase / guanosine-3',5'-bis(diphosphate) 3'-diphosphatase: GCM10017556_07820, relA (GCM10017556_46340).
* Guanosine 3'-diphosphate 5'-triphosphate <=> Guanosine 3',5'-bis(diphosphate). Guanosine 3'-diphosphate 5'-triphosphate + H2O <=> Guanosine 3',5'-bis(diphosphate) + Orthophosphate (R03409, EC 3.6.1.11, 3.6.1.40). Catalysed by exopolyphosphatase / guanosine-5'-triphosphate,3'-diphosphate pyrophosphatase: GCM10017556_19240, GCM10017556_34370.
* Guanosine 3',5'-bis(diphosphate) <=> GDP. Guanosine 3',5'-bis(diphosphate) + H2O <=> GDP + Diphosphate (R00336, EC 3.1.7.2). Catalysed by GTP diphosphokinase / guanosine-3',5'-bis(diphosphate) 3'-diphosphatase: GCM10017556_07820, relA.
* GTP => 3',5'-Cyclic GMP. GTP <=> 3',5'-Cyclic GMP + Diphosphate (R00434, EC 4.6.1.1). Catalysed by adenylate cyclase, class 2: GCM10017556_23760.
* IDP <=> ITP. ATP + IDP <=> ADP + ITP (R00722, EC 2.7.4.6). Catalysed by nucleoside-diphosphate kinase: ndk.
* ITP => IMP. ITP + H2O <=> IMP + Diphosphate (R00720, EC 3.6.1.66). Catalysed by XTP/dITP diphosphohydrolase: GCM10017556_37080.
* alpha-D-Ribose 1-phosphate <=> D-Ribose 5-phosphate (R01057, EC 5.4.2.2). Catalysed by phosphoglucomutase: GCM10017556_43850.
* XTP => Xanthosine 5'-phosphate. XTP + H2O <=> Xanthosine 5'-phosphate + Diphosphate (R02720, EC 3.6.1.66). Catalysed by XTP/dITP diphosphohydrolase: GCM10017556_37080.
* dIDP <=> dITP. ATP + dIDP <=> ADP + dITP (R03530, EC 2.7.4.6). Catalysed by nucleoside-diphosphate kinase: ndk.
* dITP => 2'-Deoxyinosine 5'-phosphate. dITP + H2O <=> 2'-Deoxyinosine 5'-phosphate + Diphosphate (R03531, EC 3.6.1.66). Catalysed by XTP/dITP diphosphohydrolase: GCM10017556_37080.
* 3'-AMP => Adenosine. 3'-AMP + H2O <=> Adenosine + Orthophosphate (R01562, EC 3.1.3.6). Catalysed by 5'/3'-nucleotidase: surE.
* Guanosine 3'-phosphate => Guanosine. Guanosine 3'-phosphate + H2O <=> Guanosine + Orthophosphate (R02148, EC 3.1.3.6). Catalysed by 5'/3'-nucleotidase: surE.
* Sulfate => Adenylyl sulfate. ATP + Sulfate <=> Diphosphate + Adenylyl sulfate (R00529, EC 2.7.7.4). Catalysed by sulfate adenylyltransferase subunit 1: GCM10017556_32250, GCM10017556_33040; sulfate adenylyltransferase subunit 2: GCM10017556_32240, GCM10017556_33030; sulfate adenylyltransferase: GCM10017556_16400.
* Adenylyl sulfate => P1,P4-Bis(5'-adenosyl)tetraphosphate. Adenylyl sulfate + ATP <=> Sulfate + P1,P4-Bis(5'-adenosyl)tetraphosphate (R01618, EC 2.7.7.53). Catalysed by ATP adenylyltransferase: GCM10017556_45970.

Modules complete in this genome
* Adenine ribonucleotide biosynthesis, IMP => ADP,ATP (M00049)
* Guanine ribonucleotide biosynthesis, IMP => GDP,GTP (M00050)
* PRPP biosynthesis, ribose-5P => PRPP (M00005)
